# Protein biosynthesis > ribosome biogenesis > large ribosomal subunit (LSU) > LSU proteome > component RPL11

Organism: Secale cereale
Source: MapMan bin assignment (PLAZA 5.0)

Genes assigned to this bin (2):
- GWHGASIY014290
- GWHGASIY001625

Identifier: 17.1.2.1.11
Parent bin: Protein biosynthesis > ribosome biogenesis > large ribosomal subunit (LSU) > LSU proteome
